# Chromatin organisation > nucleosome remodeling > other chromatin remodeling activities > SSO1653-like group > chromatin remodeling factor (Mot1)

Organism: Prasinoderma coloniale
Source: MapMan bin assignment (PLAZA 5.0)

Genes assigned to this bin (1):
- PRCOL_00001942

Identifier: 12.4.8.2.2
Parent bin: Chromatin organisation > nucleosome remodeling > other chromatin remodeling activities > SSO1653-like group
